Galactose metabolism in Rhodanobacter lindaniclasticus

Class: Carbohydrate metabolism. Proteins placed by automatic annotation (unreviewed entries).

Member: UDP-glucose 4-epimerase (EC 5.1.3.2). Genes: B1991_11735 (A0A4S3KE55)
  UDP-alpha-D-glucose = UDP-alpha-D-galactose [RHEA:22168]
